AGORA2 Acinetobacter johnsonii ANC 3681: Biotin metabolism
Organism: Acinetobacter johnsonii ANC 3681
15 reactions and 9 genes.

reaction | equation | compartment | EC | gene rule | PMID
8-amino-7-oxononanoate synthase | L-alanine + H+ + Pimeloyl-CoA <=> 8-Amino-7-oxononanoate + CO2 + CoA | cytosol | 2.3.1.47 | - | -
adenosylmethionine-8-amino-7-oxononanoate transaminase | 8-Amino-7-oxononanoate + S-Adenosyl-L-methionine <=> S-Adenosyl-4-methylthio-2-oxobutanoate + 7,8-Diaminononanoate | cytosol | 2.6.1.62 | 1217662.4.2559.peg | -
dethiobiotin synthase | ATP + CO2 + 7,8-Diaminononanoate => ADP + Dethiobiotin + 3 H+ + phosphate | cytosol | 6.3.3.3 | 1217662.4.2556.peg | -
Biotin synthase | S-Adenosyl-L-methionine + Dethiobiotin + Sulfur => Biotin + 5-Deoxyadenosine + H+ + L-methionine | cytosol | 2.8.1.6 | 1217662.4.1925.peg or 1217662.4.2173.peg | -
biotin-carboxyl-carrier-protein:carbon-dioxide ligase (ADP-forming) | Holocarboxylase (biotin covalent bound to Lys residue of apoC) + ATP + Bicarbonate => ADP + Carboxybiotin-carboxyl-carrier protein + H+ + phosphate | cytosol | - | ((F946_RS07730 or accC) and unknown gene and (F946_RS07730 or accB) and unknown gene) or F946_RS00210 | -
Malonyl-CoA methyltransferase BioC | S-Adenosyl-L-methionine + Malonyl-CoA => S-Adenosyl-L-homocysteine + Malonyl-CoA methyl ester | cytosol | 2.1.1.197 | - | -
Malonyl-CoA condensation catalyzed by FabH | H+ + Malonyl-[acyl-carrier protein] + Malonyl-CoA methyl ester => 3-ketoglutaryl-ACP methyl ester + CO2 + CoA | cytosol | - | - | -
3-ketoacyl-ACP-reductase (FabG) | 3-ketoglutaryl-ACP methyl ester + H+ + NADPH => 3-hydroxyglutaryl-ACP methyl ester + NADP+ | cytosol | - | - | -
3-hydroxyacyl-ACP-dehydratase (FabZ) | 3-hydroxyglutaryl-ACP methyl ester => Enoylglutaryl-ACP methyl ester + H2O | cytosol | - | - | -
Enoyl-ACP-reductase (FabI) | Enoylglutaryl-ACP methyl ester + H+ + NADPH => Glutaryl-ACP methyl ester + NADP+ | cytosol | - | - | -
Glutaryl-ACP condensation catalyzed by FabB or FabF | Glutaryl-ACP methyl ester + H+ + Malonyl-[acyl-carrier protein] => 3-ketopimeloyl-ACP methyl ester + acyl carrier protein + CO2 | cytosol | - | - | -
3-ketoacyl-ACP-reductase (FabG) | 3-ketopimeloyl-ACP methyl ester + H+ + NADPH => 3-hydroxypimeloyl-ACP methyl ester + NADP+ | cytosol | - | - | -
3-hydroxyacyl-ACP-dehydratase (FabZ) | 3-hydroxypimeloyl-ACP methyl ester => Enoylpimeloyl-ACP methyl ester + H2O | cytosol | - | - | -
Enoyl-ACP-reductase (FabI) | Enoylpimeloyl-ACP methyl ester + H+ + NADPH => NADP+ + Pimeloyl-ACP methyl ester | cytosol | - | - | -
Cleavage of ester from pimeloyl-ACP methyl ester (BioH) | H2O + Pimeloyl-ACP methyl ester => H+ + methanol + Pimeloyl-ACP | cytosol | 3.1.1.85 | 1217662.4.2560_4.peg | -